Ligand: COL2A1
Organism: Sus scrofa

Receptors in cell-cell communication lists:
1. DDR1: listed by ConnectomeDB2025; inferred from the human pair; PMID 9659900
2. DDR2: listed by ConnectomeDB2025; inferred from the human pair; PMID 15544808, 17703188, 9659900
3. ITGA1: listed by ConnectomeDB2025; inferred from the human pair; PMID 16043429
4. ITGA10: listed by ConnectomeDB2025; inferred from the human pair; PMID 9685391
5. ITGA2: listed by ConnectomeDB2025; inferred from the human pair; PMID 10713152, 16043429, 7520045, 7688313
6. ITGB1 (Integrin beta-1): listed by ConnectomeDB2025; inferred from the human pair; PMID 30854241, 7520045, 9685391
7. OSCAR: listed by ConnectomeDB2025; inferred from the human pair; PMID 21841309